Pathway: Acarbose and validamycin biosynthesis - Lysinibacillus agricola
KEGG pathway lagr00525
Organism: Lysinibacillus agricola (Prokaryotes > Bacteria > Bacilli > Lysinibacillus)
Projected from a reference pathway through KEGG orthologs, so not all of it need apply to this organism.
Class: Metabolism > Biosynthesis of other secondary metabolites

[Reactions]
D-Glucose 1-phosphate => dTDP-glucose. dTTP + D-Glucose 1-phosphate <=> Diphosphate + dTDP-glucose (R02328, EC 2.7.7.24). Catalysed by glucose-1-phosphate thymidylyltransferase: rfbA (FJQ98_04050).
dTDP-glucose => dTDP-4-oxo-6-deoxy-D-glucose. dTDP-glucose <=> dTDP-4-oxo-6-deoxy-D-glucose + H2O (R06513, EC 4.2.1.46). Catalysed by dTDP-glucose 4,6-dehydratase: rfbB (FJQ98_04065).

[Compounds on the reference map, across all species]
D-Glucose 1-phosphate; dTDP-glucose; dTDP-4-amino-4,6-dideoxy-D-glucose; Acarbose; dTDP-4-oxo-6-deoxy-D-glucose; Validamycin A; 2-epi-5-epi-Valiolone; 2-epi-5-epi-Valiolone 7-phosphate; 5-epi-Valiolone 7-phosphate; 5-epi-Valiolone; 2-Keto-5-epi-valiolone; Valienone; Valienone 7-phosphate; Salbostatin; Cetoniacytone A; Validoxylamine A; alpha-D-Sedoheptulopyranose 7-phosphate; Acarbose 7IV-phosphate; 5-epi-Valiolol 7-phosphate; 1-epi-Valienol 7-phosphate; 1,7-Diphospho-1-epi-valienol; NDP-1-epi-valienol 7-phosphate; dTDP-acarviose-7-phosphate; 1-epi-Valienol 1-phosphate; NDP-1-epi-valienol; Salbostatin 6'-phosphate; Validamine 7-phosphate; Validone 7-phosphate; Validoxylamine A 7'-phosphate; 2-Amino-5-epi-valiolone; 2-Aminovalienone; Cetoniacytone B; Validamycin B; Valienol 1-phosphate; GDP-valienol; Valienol 7-phosphate

[Related pathways]
Pentose phosphate pathway; Amino sugar and nucleotide sugar metabolism
